Pathway: Thiamine metabolism - Ezakiella coagulans
KEGG pathway ecou00730
Organism: Ezakiella coagulans (Prokaryotes > Bacteria > other Bacillota > Ezakiella)
Genes are placed on KEGG's reference pathway by orthology. The organism may not use every step.
Class: Metabolism > Metabolism of cofactors and vitamins

Thiamine salvage pathway, HMP/HET => TMP (module M00899, complete in this genome)
Step 1: 5-(2-Hydroxyethyl)-4-methylthiazole => 4-Methyl-5-(2-phosphooxyethyl)thiazole. ATP + 5-(2-Hydroxyethyl)-4-methylthiazole <=> ADP + 4-Methyl-5-(2-phosphooxyethyl)thiazole (R04448, EC 2.7.1.50). Catalysed by hydroxyethylthiazole kinase: M1R54_05635.
Step 2: New starting compound: 4-Amino-5-hydroxymethyl-2-methylpyrimidine => 4-Amino-2-methyl-5-(phosphooxymethyl)pyrimidine. ATP + 4-Amino-5-hydroxymethyl-2-methylpyrimidine <=> ADP + 4-Amino-2-methyl-5-(phosphooxymethyl)pyrimidine (R03471, EC 2.7.1.49). Catalysed by hydroxymethylpyrimidine/phosphomethylpyrimidine kinase: thiD (M1R54_05645).
Step 3: 4-Amino-2-methyl-5-(phosphooxymethyl)pyrimidine => 4-Amino-5-hydroxymethyl-2-methylpyrimidine diphosphate. ATP + 4-Amino-2-methyl-5-(phosphooxymethyl)pyrimidine <=> ADP + 4-Amino-5-hydroxymethyl-2-methylpyrimidine diphosphate (R04509, EC 2.7.4.7). Catalysed by hydroxymethylpyrimidine/phosphomethylpyrimidine kinase: thiD.
Step 4: 4-Amino-5-hydroxymethyl-2-methylpyrimidine diphosphate + 4-Methyl-5-(2-phosphooxyethyl)thiazole => Thiamin monophosphate. 4-Amino-5-hydroxymethyl-2-methylpyrimidine diphosphate + 4-Methyl-5-(2-phosphooxyethyl)thiazole <=> Diphosphate + Thiamin monophosphate (R03223, EC 2.5.1.3). Catalysed by thiamine-phosphate pyrophosphorylase: thiE (M1R54_05640).

Thiamine biosynthesis, archaea, AIR (+ NAD+) => TMP/TPP (module M00896, partly present)
Step 1: Glycine + NAD+ => ADP-5-ethyl-4-methylthiazole-2-carboxylate. Reaction R12026. No gene is listed for this step.
Step 2: ADP-5-ethyl-4-methylthiazole-2-carboxylate => 2-(2-Carboxy-4-methylthiazol-5-yl)ethyl phosphate. Reaction R10711. No gene is listed for this step.
Step 3: New starting compound: Aminoimidazole ribotide => 4-Amino-2-methyl-5-(phosphooxymethyl)pyrimidine. Aminoimidazole ribotide + S-Adenosyl-L-methionine <=> 4-Amino-2-methyl-5-(phosphooxymethyl)pyrimidine + 5'-Deoxyadenosine + L-Methionine + Formate + CO (R03472, EC 4.1.99.17). Catalysed by phosphomethylpyrimidine synthase: thiC (M1R54_02205).
Step 4: 4-Amino-2-methyl-5-(phosphooxymethyl)pyrimidine => 4-Amino-5-hydroxymethyl-2-methylpyrimidine diphosphate. Reaction R04509 (thiD), as in step 3 of module M00899.
Step 5: 4-Amino-5-hydroxymethyl-2-methylpyrimidine diphosphate + 2-(2-Carboxy-4-methylthiazol-5-yl)ethyl phosphate => Thiamin monophosphate. 4-Amino-5-hydroxymethyl-2-methylpyrimidine diphosphate + 2-(2-Carboxy-4-methylthiazol-5-yl)ethyl phosphate <=> Thiamin monophosphate + Diphosphate + CO2 (R10712, EC 2.5.1.3). Catalysed by thiamine-phosphate pyrophosphorylase: thiE.
Step 6: Thiamin monophosphate => Thiamin diphosphate. Reaction R00617. No gene is listed for this step.

Further reactions
* Adenylyl-[sulfur-carrier protein] => Thiocarboxy-[sulfur-carrier protein]. [Enzyme]-S-sulfanylcysteine + Adenylyl-[sulfur-carrier protein] + Reduced acceptor <=> AMP + Thiocarboxy-[sulfur-carrier protein] + [Enzyme]-cysteine + Acceptor (R07461, EC 2.8.1.4). Catalysed by tRNA uracil 4-sulfurtransferase: thiI (M1R54_08210).
* Thiamin monophosphate => Thiamine. Thiamin monophosphate + H2O <=> Thiamine + Orthophosphate (R02135, EC 3.1.3.1, 3.1.3.100). Catalysed by alkaline phosphatase: M1R54_02120; ribosome biogenesis GTPase / thiamine phosphate phosphatase: rsgA (M1R54_09005).
* Thiamine => Thiamin diphosphate. ATP + Thiamine <=> AMP + Thiamin diphosphate (R00619, EC 2.7.6.2). Catalysed by thiamine pyrophosphokinase: M1R54_09015.
* Thiamin diphosphate => Thiamin monophosphate. Thiamin diphosphate + H2O <=> Thiamin monophosphate + Orthophosphate (R00615, EC 3.6.1.-). Catalysed by ribosome biogenesis GTPase / thiamine phosphate phosphatase: rsgA.
* Thiamin diphosphate => Thiamin triphosphate. Thiamin diphosphate + ADP <=> Thiamin triphosphate + AMP (R11319, EC 2.7.4.3). Catalysed by adenylate kinase: M1R54_03300.
* [Enzyme]-cysteine + L-Cysteine => [Enzyme]-S-sulfanylcysteine. [Enzyme]-cysteine + L-Cysteine <=> [Enzyme]-S-sulfanylcysteine + L-Alanine (R07460, EC 2.8.1.7). Catalysed by cysteine desulfurase: M1R54_08205.

Modules complete in this genome
* Thiamine salvage pathway, HMP/HET => TMP (M00899)
